Phosphatidylserine biosynthesis in Aphidius gifuensis

Class: Phospholipid metabolism. Proteins placed by automatic annotation (unreviewed entries).

Member: L-serine-phosphatidylethanolamine phosphatidyltransferase (EC 2.7.8.29). Genes: HCN44_002352 (A0A834Y556)
  a 1,2-diacyl-sn-glycero-3-phosphoethanolamine + L-serine = a 1,2-diacyl-sn-glycero-3-phospho-L-serine + ethanolamine [RHEA:27606]
